One subsystem of Minicystis-rosea (paromita98/RECONSTRUCTION-OF-GENOME-SCALE-METABOLIC-MODEL), a genome-scale metabolic model of Minicystis rosea: 19 reactions and 2 genes.

1. Succinyl-CoA:acetyl-CoA C-acyltransferase, EC 2.3.1.16
   CoA + 3-Oxoadipyl-CoA => Acetyl-CoA + Succinyl-CoA  (cytosol)
   Genes: NZ_CP016211_1_11582027_11580759 or NZ_CP016211_1_11746263_11747450

2. acetyl-CoA:propanoyl-CoA 2-C-acetyltransferase, EC 2.3.1.16
   Acetyl-CoA + Propionyl-CoA <=> CoA + 2-Methylacetoacetyl-CoA  (cytosol)
   Genes: NZ_CP016211_1_11582027_11580759 or NZ_CP016211_1_11746263_11747450

3. butanoyl-CoA:acetyl-CoA C-butanoyltransferase, EC 2.3.1.16, 2.3.1.9
   Acetyl-CoA + Butyryl-CoA <=> CoA + 3-Oxohexanoyl-CoA  (cytosol)
   Genes: NZ_CP016211_1_11582027_11580759 or NZ_CP016211_1_11746263_11747450

4. Octanoyl-CoA:acetyl-CoA C-acyltransferase, EC 2.3.1.16
   Acetyl-CoA + Octanoyl-CoA <=> CoA + 3-Oxodecanoyl-CoA  (cytosol)
   Genes: NZ_CP016211_1_11582027_11580759 or NZ_CP016211_1_11746263_11747450

5. myristoyl-CoA:acetylCoA C-myristoyltransferase, EC 2.3.1.16
   Acetyl-CoA + Myristoyl-CoA <=> CoA + 3-Oxopalmitoyl-CoA  (cytosol)
   Genes: NZ_CP016211_1_11582027_11580759 or NZ_CP016211_1_11746263_11747450

6. Decanoyl-CoA:acetyl-CoA C-acyltransferase, EC 2.3.1.16
   Acetyl-CoA + Decanoyl-CoA <=> CoA + 3-Oxododecanoyl-CoA  (cytosol)
   Genes: NZ_CP016211_1_11582027_11580759 or NZ_CP016211_1_11746263_11747450

7. Hexanoyl-CoA:acetyl-CoA C-acyltransferase, EC 2.3.1.16
   Acetyl-CoA + Hexanoyl-CoA <=> CoA + 3-Oxooctanoyl-CoA  (cytosol)
   Genes: NZ_CP016211_1_11582027_11580759 or NZ_CP016211_1_11746263_11747450

8. rxn03796, EC 2.3.1.16
   CoA + Benzoyl acetyl-CoA <=> H+ + Acetyl-CoA + Benzoyl-CoA  (cytosol)
   Genes: NZ_CP016211_1_11582027_11580759 or NZ_CP016211_1_11746263_11747450

9. Acyl-CoA:acetyl-CoA C-acyltransferase, EC 2.3.1.16
   Acetyl-CoA + Acyl-CoA <=> CoA + 3-Oxoacyl-CoA  (cytosol)
   Genes: NZ_CP016211_1_11582027_11580759 or NZ_CP016211_1_11746263_11747450

10. Lauroyl-CoA:acetyl-CoA C-acyltransferase, EC 2.3.1.16
   Acetyl-CoA + Lauroyl-CoA <=> CoA + 3-Oxotetradecanoyl-CoA  (cytosol)
   Genes: NZ_CP016211_1_11582027_11580759 or NZ_CP016211_1_11746263_11747450

11. rxn07681, EC 2.3.1.16
   Acetyl-CoA + OPC6-CoA <=> CoA + 3-Oxo-OPC8-CoA  (cytosol)
   Genes: NZ_CP016211_1_11582027_11580759 or NZ_CP016211_1_11746263_11747450

12. rxn07685, EC 2.3.1.16
   Acetyl-CoA + OPC4-CoA <=> CoA + 3-Oxo-OPC6-CoA  (cytosol)
   Genes: NZ_CP016211_1_11582027_11580759 or NZ_CP016211_1_11746263_11747450

13. rxn07689, EC 2.3.1.16
   Acetyl-CoA + (+)-7-Isojasmonic acid CoA <=> CoA + 3-Oxo-OPC4-CoA  (cytosol)
   Genes: NZ_CP016211_1_11582027_11580759 or NZ_CP016211_1_11746263_11747450

14. rxn07727, EC 2.3.1.16
   Acetyl-CoA + (4Z,7Z,10Z,13Z,16Z,19Z)-Docosahexaenoyl-CoA <=> CoA + (6Z,9Z,12Z,15Z,18Z,21Z)-3-Oxotetracosahexa-6,9,12,15,18,21-enoyl-CoA  (cytosol)
   Genes: NZ_CP016211_1_11582027_11580759 or NZ_CP016211_1_11746263_11747450

15. rxn07743, EC 2.3.1.16
   Acetyl-CoA + (4Z,7Z,10Z,13Z,16Z)-Docosapentaenoyl-CoA <=> CoA + (6Z,9Z,12Z,15Z,18Z)-3-Oxotetracosapenta-6,9,12,15,18-enoyl-CoA  (cytosol)
   Genes: NZ_CP016211_1_11582027_11580759 or NZ_CP016211_1_11746263_11747450

16. 7-methyl-3-oxo-6-octenoyl-CoA:acetyl-CoA C-acyltransferase, EC 2.3.1.16
   CoA + 7-Methyl-3-oxo-6-octenoyl-CoA <=> Acetyl-CoA + 5-Methylhex-4-enoyl-CoA  (cytosol)
   Genes: NZ_CP016211_1_11582027_11580759 or NZ_CP016211_1_11746263_11747450

17. 3-methylcrotonyl-CoA:acetyl-CoA C-acyltransferase, EC 2.3.1.16
   CoA + 5-Methyl-3-oxo-4-hexenoyl-CoA <=> H+ + Acetyl-CoA + Dimethylacryloyl-CoA  (cytosol)
   Genes: NZ_CP016211_1_11582027_11580759 or NZ_CP016211_1_11746263_11747450

18. acetyl-CoA C-acyltransferase, putative / 3-ketoacyl-CoA thiolase, putative, EC 2.3.1.16
   CoA + 3alpha,7alpha-Dihydroxy-5beta-24-oxocholestanoyl-CoA => Propionyl-CoA + Chenodeoxyglycocholoyl-CoA  (cytosol)
   Genes: NZ_CP016211_1_11582027_11580759 or NZ_CP016211_1_11746263_11747450

19. 3-ketoacyl-CoA thiolase, EC 2.3.1.16
   CoA + 3-Oxostearoyl-CoA => H+ + Acetyl-CoA + Palmitoyl-CoA  (cytosol)
   Genes: NZ_CP016211_1_11582027_11580759 or NZ_CP016211_1_11746263_11747450

Genes: NZ_CP016211_1_11582027_11580759, NZ_CP016211_1_11746263_11747450

Subsystem: 10-trans-heptadecenoyl-CoA degradation (MFE-dependent, yeast)